Organism: Populus trichocarpa
Source: PlantGSEA

Genes (1):
Potri.013G009200

Gene list: KEGG_PEPTIDE_CHAIN_RELEASE_FACTOR_2
peptide chain release factor 2
